# Folate transport and metabolism - Taylorella asinigenitalis MCE3
KEGG pathway tas04981
Organism: Taylorella asinigenitalis MCE3 (Prokaryotes > Bacteria > Betaproteobacteria > Taylorella)
Projected from a reference pathway through KEGG orthologs, so not all of it need apply to this organism.
Class: Organismal Systems > Digestive system

Genes:
- TASI_1401: 5-formyltetrahydrofolate cyclo-ligase [K01934; EC 6.3.3.2]
- TASI_0327: Dihydrofolate reductase [K00287; EC 1.5.1.3]
- TASI_1367: Serine hydroxymethyltransferase [K00600; EC 2.1.2.1]
- TASI_0326: Thymidylate synthase [K00560; EC 2.1.1.45]
